One subsystem of AGORA2 Pseudomonas massiliensis DSM 29075, a genome-scale metabolic model of Pseudomonas massiliensis DSM 29075, version 2.01: 18 reactions and 3 genes.
Reactions are grouped by the subsystem they have in other AGORA2 strains.

1. Hydrolysis of L-alanyl-L-aspartate, EC 3.4.11.23
   L-alanyl-L-aspartate + H2O <=> L-alanine + L-aspartate  (cytoplasm)
   Genes: BN1188_RS09415 or BN1188_RS09970 or BN1188_RS06555

2. Hydrolysis of L-alanyl-L-glutamine, EC 3.4.11.23
   L-alanyl-L-glutamine + H2O <=> L-alanine + L-glutamine  (cytoplasm)
   Genes: BN1188_RS09415 or BN1188_RS09970 or BN1188_RS06555

3. Hydrolysis of L-alanyl-L-glutamate, EC 3.4.11.23
   L-alanyl-L-glutamate + H2O <=> L-alanine + L-glutamate  (cytoplasm)
   Genes: BN1188_RS09415 or BN1188_RS09970 or BN1188_RS06555

4. Hydrolysis of L-alanylglycine, EC 3.4.11.23
   L-alanylglycine + H2O <=> L-alanine + Glycine  (cytoplasm)
   Genes: BN1188_RS09415 or BN1188_RS09970 or BN1188_RS06555

5. Hydrolysis of L-alanyl-L-histidine, EC 3.4.11.23
   L-alanyl-L-histidine + H2O <=> L-alanine + L-histidine  (cytoplasm)
   Genes: BN1188_RS09415 or BN1188_RS09970 or BN1188_RS06555

6. Hydrolysis of L-alanyl-L-leucine, EC 3.4.11.23
   L-alanyl-L-leucine + H2O <=> L-alanine + L-leucine  (cytoplasm)
   Genes: BN1188_RS09415 or BN1188_RS09970 or BN1188_RS06555

7. Hydrolysis of L-alanyl-L-threonine, EC 3.4.11.23
   L-alanyl-L-threonine + H2O <=> L-alanine + L-threonine  (cytoplasm)
   Genes: BN1188_RS09415 or BN1188_RS09970 or BN1188_RS06555

8. Hydrolysis of L-methionyl-L-alanine, EC 3.4.11.23
   H2O + L-methionyl-L-alanine <=> L-alanine + L-methionine  (cytoplasm)
   Genes: BN1188_RS09415 or BN1188_RS09970 or BN1188_RS06555

9. Hydrolysis of Glycyl-L-methionine, EC 3.4.11.23
   Glycyl-L-methionine + H2O <=> Glycine + L-methionine  (cytoplasm)
   Genes: BN1188_RS09415 or BN1188_RS09970 or BN1188_RS06555

10. Hydrolysis of Glycyl-L-asparagine, EC 3.4.11.23
   Glycyl-L-asparagine + H2O <=> L-asparagine + Glycine  (cytoplasm)
   Genes: BN1188_RS09415 or BN1188_RS09970 or BN1188_RS06555

11. Hydrolysis of Glycyl-L-aspartate, EC 3.4.11.23
   Glycyl-L-aspartate + H2O <=> L-aspartate + Glycine  (cytoplasm)
   Genes: BN1188_RS09415 or BN1188_RS09970 or BN1188_RS06555

12. Hydrolysis of Glycyl-L-glutamine, EC 3.4.11.23
   Glycyl-L-glutamine + H2O <=> L-glutamine + Glycine  (cytoplasm)
   Genes: BN1188_RS09415 or BN1188_RS09970 or BN1188_RS06555

13. Hydrolysis of Glycyl-L-glutamate, EC 3.4.11.23
   Glycyl-L-glutamate + H2O <=> L-glutamate + Glycine  (cytoplasm)
   Genes: BN1188_RS09415 or BN1188_RS09970 or BN1188_RS06555

14. Hydrolysis of Glycylleucine, EC 3.4.11.2
   Glycylleucine + H2O <=> Glycine + L-leucine  (cytoplasm)
   Genes: BN1188_RS09415 or BN1188_RS09970 or BN1188_RS06555

15. Hydrolysis of Glycylphenylalanine, EC 3.4.11.2
   Glycylphenylalanine + H2O <=> Glycine + L-phenylalanine  (cytoplasm)
   Genes: BN1188_RS09415 or BN1188_RS09970 or BN1188_RS06555

16. Hydrolysis of Prolylglycine, EC 3.4.13.18
   Glycylproline + H2O <=> Glycine + L-proline  (cytoplasm)
   Genes: BN1188_RS09415 or BN1188_RS09970 or BN1188_RS06555

17. Hydrolysis of Glycyl-L-tyrosine, EC 3.4.11.23
   Glycyl-L-tyrosine + H2O <=> Glycine + L-tyrosine  (cytoplasm)
   Genes: BN1188_RS09415 or BN1188_RS09970 or BN1188_RS06555

18. Gly-Cys aminopeptidase
   Gly-Cys + H2O => L-cysteine + Glycine  (cytoplasm)
   Genes: BN1188_RS09415 or BN1188_RS09970 or BN1188_RS06555

Genes: BN1188_RS09415, BN1188_RS09970, BN1188_RS06555

Subsystem: Peptide metabolism